ecModel_batch_improved (Yeast-Species-GEMs, ec_Tetrapisispora_phaffii_GEM): Glycerolipid metabolism (part 5 of 5)
Organism: Tetrapisispora phaffii
648 reactions and 28 genes.

506. TAG lipase (1-16:1, 2-16:1, 3-18:1), lipid particle (arm)
   triglyceride (1-16:1, 2-16:1, 3-18:1) + H2O => pmet_r_3271  (lipid particle)
   Genes: G8BVF0_TETPH or G8C0A8_TETPH or G8BX42_TETPH or G8C035_TETPH

507. TAG lipase (1-16:1, 2-16:1, 3-18:1), lipid particle (No1)
   0.00015579 prot_G8BVF0 [cytoplasm] + pmet_r_3271 [lipid particle] => H+ [lipid particle] + oleate [lipid particle] + diglyceride (1-16:1, 2-16:1) [lipid particle]
   Genes: G8BVF0_TETPH

508. DAG lipase (1-16:1, 2-16:1), lipid particle, EC 3.1.1.3
   diglyceride (1-16:1, 2-16:1) + H2O => H+ + palmitoleate + 1-monoglyceride (16:1)  (lipid particle)
   Genes: G8C0P0_TETPH or G8C0A8_TETPH

509. MAG lipase (1-16:1), lipid particle, EC 3.1.1.23
   H2O + 1-monoglyceride (16:1) => H+ + palmitoleate + glycerol  (lipid particle)
   Genes: G8BQN1_TETPH

510. TAG lipase (1-16:1, 2-16:1, 3-18:1), lipid particle (No2)
   0.00015579 prot_G8C0A8 [cytoplasm] + pmet_r_3271 [lipid particle] => H+ [lipid particle] + oleate [lipid particle] + diglyceride (1-16:1, 2-16:1) [lipid particle]
   Genes: G8C0A8_TETPH

511. TAG lipase (1-16:1, 2-16:1, 3-18:1), lipid particle (No3)
   0.00015579 prot_G8BX42 [cytoplasm] + pmet_r_3271 [lipid particle] => H+ [lipid particle] + oleate [lipid particle] + diglyceride (1-16:1, 2-16:1) [lipid particle]
   Genes: G8BX42_TETPH

512. TAG lipase (1-16:1, 2-16:1, 3-18:1), lipid particle (No4)
   0.00015579 prot_G8C035 [cytoplasm] + pmet_r_3271 [lipid particle] => H+ [lipid particle] + oleate [lipid particle] + diglyceride (1-16:1, 2-16:1) [lipid particle]
   Genes: G8C035_TETPH

513. TAG lipase (1-16:1, 2-16:1, 3-18:0), lipid particle (No2)
   0.00015579 prot_G8C0A8 [cytoplasm] + pmet_r_3270 [lipid particle] => H+ [lipid particle] + stearate [lipid particle] + diglyceride (1-16:1, 2-16:1) [lipid particle]
   Genes: G8C0A8_TETPH

514. TAG lipase (1-16:1, 2-16:1, 3-18:0), lipid particle (No3)
   0.00015579 prot_G8BX42 [cytoplasm] + pmet_r_3270 [lipid particle] => H+ [lipid particle] + stearate [lipid particle] + diglyceride (1-16:1, 2-16:1) [lipid particle]
   Genes: G8BX42_TETPH

515. TAG lipase (1-16:1, 2-16:1, 3-18:0), lipid particle (No4)
   0.00015579 prot_G8C035 [cytoplasm] + pmet_r_3270 [lipid particle] => H+ [lipid particle] + stearate [lipid particle] + diglyceride (1-16:1, 2-16:1) [lipid particle]
   Genes: G8C035_TETPH

516. TAG lipase (1-16:1, 2-16:1, 3-16:1), lipid particle (No2)
   0.00015579 prot_G8C0A8 [cytoplasm] + pmet_r_3269 [lipid particle] => H+ [lipid particle] + palmitoleate [lipid particle] + diglyceride (1-16:1, 2-16:1) [lipid particle]
   Genes: G8C0A8_TETPH

517. TAG lipase (1-16:1, 2-16:1, 3-16:1), lipid particle (No3)
   0.00015579 prot_G8BX42 [cytoplasm] + pmet_r_3269 [lipid particle] => H+ [lipid particle] + palmitoleate [lipid particle] + diglyceride (1-16:1, 2-16:1) [lipid particle]
   Genes: G8BX42_TETPH

518. TAG lipase (1-16:1, 2-16:1, 3-16:1), lipid particle (No4)
   0.00015579 prot_G8C035 [cytoplasm] + pmet_r_3269 [lipid particle] => H+ [lipid particle] + palmitoleate [lipid particle] + diglyceride (1-16:1, 2-16:1) [lipid particle]
   Genes: G8C035_TETPH

519. TAG lipase (1-16:1, 2-16:1, 3-16:0), lipid particle (No2)
   0.00015579 prot_G8C0A8 [cytoplasm] + pmet_r_3268 [lipid particle] => H+ [lipid particle] + palmitate [lipid particle] + diglyceride (1-16:1, 2-16:1) [lipid particle]
   Genes: G8C0A8_TETPH

520. TAG lipase (1-16:1, 2-16:1, 3-16:0), lipid particle (No3)
   0.00015579 prot_G8BX42 [cytoplasm] + pmet_r_3268 [lipid particle] => H+ [lipid particle] + palmitate [lipid particle] + diglyceride (1-16:1, 2-16:1) [lipid particle]
   Genes: G8BX42_TETPH

521. TAG lipase (1-16:1, 2-16:1, 3-16:0), lipid particle (No4)
   0.00015579 prot_G8C035 [cytoplasm] + pmet_r_3268 [lipid particle] => H+ [lipid particle] + palmitate [lipid particle] + diglyceride (1-16:1, 2-16:1) [lipid particle]
   Genes: G8C035_TETPH

522. diacylglycerol acyltransferase (1-16:1, 2-18:1, 3-16:0), lipid particle, EC 2.3.1.20, 2.3.1.22
   palmitoyl-CoA + diglyceride (1-16:1, 2-18:1) => coenzyme A + triglyceride (1-16:1, 2-18:1, 3-16:0)  (lipid particle)
   Genes: G8BSE5_TETPH

523. TAG lipase (1-16:1, 2-18:1, 3-16:0), lipid particle (arm)
   triglyceride (1-16:1, 2-18:1, 3-16:0) + H2O => pmet_r_3284  (lipid particle)
   Genes: G8BVF0_TETPH or G8C0A8_TETPH or G8BX42_TETPH or G8C035_TETPH

524. TAG lipase (1-16:1, 2-18:1, 3-16:0), lipid particle (No1)
   0.00015579 prot_G8BVF0 [cytoplasm] + pmet_r_3284 [lipid particle] => H+ [lipid particle] + palmitate [lipid particle] + diglyceride (1-16:1, 2-18:1) [lipid particle]
   Genes: G8BVF0_TETPH

525. diacylglycerol acyltransferase (1-16:1, 2-18:1, 3-16:1), lipid particle, EC 2.3.1.20, 2.3.1.22
   palmitoleoyl-CoA(4-) + diglyceride (1-16:1, 2-18:1) => coenzyme A + triglyceride (1-16:1, 2-18:1, 3-16:1)  (lipid particle)
   Genes: G8BSE5_TETPH

526. TAG lipase (1-16:1, 2-18:1, 3-16:1), lipid particle (arm)
   triglyceride (1-16:1, 2-18:1, 3-16:1) + H2O => pmet_r_3285  (lipid particle)
   Genes: G8BVF0_TETPH or G8C0A8_TETPH or G8BX42_TETPH or G8C035_TETPH

527. TAG lipase (1-16:1, 2-18:1, 3-16:1), lipid particle (No1)
   0.00015579 prot_G8BVF0 [cytoplasm] + pmet_r_3285 [lipid particle] => H+ [lipid particle] + palmitoleate [lipid particle] + diglyceride (1-16:1, 2-18:1) [lipid particle]
   Genes: G8BVF0_TETPH

528. diacylglycerol acyltransferase (1-16:1, 2-18:1, 3-18:0), lipid particle, EC 2.3.1.20, 2.3.1.22
   stearoyl-CoA + diglyceride (1-16:1, 2-18:1) => coenzyme A + triglyceride (1-16:1, 2-18:1, 3-18:0)  (lipid particle)
   Genes: G8BSE5_TETPH

529. TAG lipase (1-16:1, 2-18:1, 3-18:0), lipid particle (arm)
   triglyceride (1-16:1, 2-18:1, 3-18:0) + H2O => pmet_r_3286  (lipid particle)
   Genes: G8BVF0_TETPH or G8C0A8_TETPH or G8BX42_TETPH or G8C035_TETPH

530. TAG lipase (1-16:1, 2-18:1, 3-18:0), lipid particle (No1)
   0.00015579 prot_G8BVF0 [cytoplasm] + pmet_r_3286 [lipid particle] => H+ [lipid particle] + stearate [lipid particle] + diglyceride (1-16:1, 2-18:1) [lipid particle]
   Genes: G8BVF0_TETPH

531. diacylglycerol acyltransferase (1-16:1, 2-18:1, 3-18:1), lipid particle, EC 2.3.1.20, 2.3.1.22
   oleoyl-CoA + diglyceride (1-16:1, 2-18:1) => coenzyme A + triglyceride (1-16:1, 2-18:1, 3-18:1)  (lipid particle)
   Genes: G8BSE5_TETPH

532. TAG lipase (1-16:1, 2-18:1, 3-18:1), lipid particle (arm)
   triglyceride (1-16:1, 2-18:1, 3-18:1) + H2O => pmet_r_3287  (lipid particle)
   Genes: G8BVF0_TETPH or G8C0A8_TETPH or G8BX42_TETPH or G8C035_TETPH

533. TAG lipase (1-16:1, 2-18:1, 3-18:1), lipid particle (No1)
   0.00015579 prot_G8BVF0 [cytoplasm] + pmet_r_3287 [lipid particle] => H+ [lipid particle] + oleate [lipid particle] + diglyceride (1-16:1, 2-18:1) [lipid particle]
   Genes: G8BVF0_TETPH

534. DAG lipase (1-16:1, 2-18:1), lipid particle, EC 3.1.1.3
   diglyceride (1-16:1, 2-18:1) + H2O => H+ + oleate + 1-monoglyceride (16:1)  (lipid particle)
   Genes: G8C0A8_TETPH

535. TAG lipase (1-16:1, 2-18:1, 3-18:1), lipid particle (No2)
   0.00015579 prot_G8C0A8 [cytoplasm] + pmet_r_3287 [lipid particle] => H+ [lipid particle] + oleate [lipid particle] + diglyceride (1-16:1, 2-18:1) [lipid particle]
   Genes: G8C0A8_TETPH

536. TAG lipase (1-16:1, 2-18:1, 3-18:1), lipid particle (No3)
   0.00015579 prot_G8BX42 [cytoplasm] + pmet_r_3287 [lipid particle] => H+ [lipid particle] + oleate [lipid particle] + diglyceride (1-16:1, 2-18:1) [lipid particle]
   Genes: G8BX42_TETPH

537. TAG lipase (1-16:1, 2-18:1, 3-18:1), lipid particle (No4)
   0.00015579 prot_G8C035 [cytoplasm] + pmet_r_3287 [lipid particle] => H+ [lipid particle] + oleate [lipid particle] + diglyceride (1-16:1, 2-18:1) [lipid particle]
   Genes: G8C035_TETPH

538. TAG lipase (1-16:1, 2-18:1, 3-18:0), lipid particle (No2)
   0.00015579 prot_G8C0A8 [cytoplasm] + pmet_r_3286 [lipid particle] => H+ [lipid particle] + stearate [lipid particle] + diglyceride (1-16:1, 2-18:1) [lipid particle]
   Genes: G8C0A8_TETPH

539. TAG lipase (1-16:1, 2-18:1, 3-18:0), lipid particle (No3)
   0.00015579 prot_G8BX42 [cytoplasm] + pmet_r_3286 [lipid particle] => H+ [lipid particle] + stearate [lipid particle] + diglyceride (1-16:1, 2-18:1) [lipid particle]
   Genes: G8BX42_TETPH

540. TAG lipase (1-16:1, 2-18:1, 3-18:0), lipid particle (No4)
   0.00015579 prot_G8C035 [cytoplasm] + pmet_r_3286 [lipid particle] => H+ [lipid particle] + stearate [lipid particle] + diglyceride (1-16:1, 2-18:1) [lipid particle]
   Genes: G8C035_TETPH

541. TAG lipase (1-16:1, 2-18:1, 3-16:1), lipid particle (No2)
   0.00015579 prot_G8C0A8 [cytoplasm] + pmet_r_3285 [lipid particle] => H+ [lipid particle] + palmitoleate [lipid particle] + diglyceride (1-16:1, 2-18:1) [lipid particle]
   Genes: G8C0A8_TETPH

542. TAG lipase (1-16:1, 2-18:1, 3-16:1), lipid particle (No3)
   0.00015579 prot_G8BX42 [cytoplasm] + pmet_r_3285 [lipid particle] => H+ [lipid particle] + palmitoleate [lipid particle] + diglyceride (1-16:1, 2-18:1) [lipid particle]
   Genes: G8BX42_TETPH

543. TAG lipase (1-16:1, 2-18:1, 3-16:1), lipid particle (No4)
   0.00015579 prot_G8C035 [cytoplasm] + pmet_r_3285 [lipid particle] => H+ [lipid particle] + palmitoleate [lipid particle] + diglyceride (1-16:1, 2-18:1) [lipid particle]
   Genes: G8C035_TETPH

544. TAG lipase (1-16:1, 2-18:1, 3-16:0), lipid particle (No2)
   0.00015579 prot_G8C0A8 [cytoplasm] + pmet_r_3284 [lipid particle] => H+ [lipid particle] + palmitate [lipid particle] + diglyceride (1-16:1, 2-18:1) [lipid particle]
   Genes: G8C0A8_TETPH

545. TAG lipase (1-16:1, 2-18:1, 3-16:0), lipid particle (No3)
   0.00015579 prot_G8BX42 [cytoplasm] + pmet_r_3284 [lipid particle] => H+ [lipid particle] + palmitate [lipid particle] + diglyceride (1-16:1, 2-18:1) [lipid particle]
   Genes: G8BX42_TETPH

546. TAG lipase (1-16:1, 2-18:1, 3-16:0), lipid particle (No4)
   0.00015579 prot_G8C035 [cytoplasm] + pmet_r_3284 [lipid particle] => H+ [lipid particle] + palmitate [lipid particle] + diglyceride (1-16:1, 2-18:1) [lipid particle]
   Genes: G8C035_TETPH

547. diacylglycerol acyltransferase (1-18:0, 2-16:1, 3-16:0), lipid particle, EC 2.3.1.20, 2.3.1.22
   palmitoyl-CoA + diglyceride (1-18:0, 2-16:1) => coenzyme A + triglyceride (1-18:0, 2-16:1, 3-16:0)  (lipid particle)
   Genes: G8BSE5_TETPH

548. TAG lipase (1-18:0, 2-16:1, 3-16:0), lipid particle (arm)
   triglyceride (1-18:0, 2-16:1, 3-16:0) + H2O => pmet_r_3272  (lipid particle)
   Genes: G8BVF0_TETPH or G8C0A8_TETPH or G8BX42_TETPH or G8C035_TETPH

549. TAG lipase (1-18:0, 2-16:1, 3-16:0), lipid particle (No1)
   0.00015579 prot_G8BVF0 [cytoplasm] + pmet_r_3272 [lipid particle] => H+ [lipid particle] + palmitate [lipid particle] + diglyceride (1-18:0, 2-16:1) [lipid particle]
   Genes: G8BVF0_TETPH

550. diacylglycerol acyltransferase (1-18:0, 2-16:1, 3-16:1), lipid particle, EC 2.3.1.20, 2.3.1.22
   palmitoleoyl-CoA(4-) + diglyceride (1-18:0, 2-16:1) => coenzyme A + triglyceride (1-18:0, 2-16:1, 3-16:1)  (lipid particle)
   Genes: G8BSE5_TETPH

551. TAG lipase (1-18:0, 2-16:1, 3-16:1), lipid particle (arm)
   triglyceride (1-18:0, 2-16:1, 3-16:1) + H2O => pmet_r_3273  (lipid particle)
   Genes: G8BVF0_TETPH or G8C0A8_TETPH or G8BX42_TETPH or G8C035_TETPH

552. TAG lipase (1-18:0, 2-16:1, 3-16:1), lipid particle (No1)
   0.00015579 prot_G8BVF0 [cytoplasm] + pmet_r_3273 [lipid particle] => H+ [lipid particle] + palmitoleate [lipid particle] + diglyceride (1-18:0, 2-16:1) [lipid particle]
   Genes: G8BVF0_TETPH

553. diacylglycerol acyltransferase (1-18:0, 2-16:1, 3-18:0), lipid particle, EC 2.3.1.20, 2.3.1.22
   stearoyl-CoA + diglyceride (1-18:0, 2-16:1) => coenzyme A + triglyceride (1-18:0, 2-16:1, 3-18:0)  (lipid particle)
   Genes: G8BSE5_TETPH

554. TAG lipase (1-18:0, 2-16:1, 3-18:0), lipid particle (arm)
   triglyceride (1-18:0, 2-16:1, 3-18:0) + H2O => pmet_r_3274  (lipid particle)
   Genes: G8BVF0_TETPH or G8C0A8_TETPH or G8BX42_TETPH or G8C035_TETPH

555. TAG lipase (1-18:0, 2-16:1, 3-18:0), lipid particle (No1)
   0.00015579 prot_G8BVF0 [cytoplasm] + pmet_r_3274 [lipid particle] => H+ [lipid particle] + stearate [lipid particle] + diglyceride (1-18:0, 2-16:1) [lipid particle]
   Genes: G8BVF0_TETPH

556. diacylglycerol acyltransferase (1-18:0, 2-16:1, 3-18:1), lipid particle, EC 2.3.1.20, 2.3.1.22
   oleoyl-CoA + diglyceride (1-18:0, 2-16:1) => coenzyme A + triglyceride (1-18:0, 2-16:1, 3-18:1)  (lipid particle)
   Genes: G8BSE5_TETPH

557. TAG lipase (1-18:0, 2-16:1, 3-18:1), lipid particle (arm)
   triglyceride (1-18:0, 2-16:1, 3-18:1) + H2O => pmet_r_3275  (lipid particle)
   Genes: G8BVF0_TETPH or G8C0A8_TETPH or G8BX42_TETPH or G8C035_TETPH

558. TAG lipase (1-18:0, 2-16:1, 3-18:1), lipid particle (No1)
   0.00015579 prot_G8BVF0 [cytoplasm] + pmet_r_3275 [lipid particle] => H+ [lipid particle] + oleate [lipid particle] + diglyceride (1-18:0, 2-16:1) [lipid particle]
   Genes: G8BVF0_TETPH

559. DAG lipase (1-18:0, 2-16:1), lipid particle, EC 3.1.1.3
   diglyceride (1-18:0, 2-16:1) + H2O => H+ + palmitoleate + 1-monoglyceride (18:0)  (lipid particle)
   Genes: G8C0A8_TETPH

560. MAG lipase (1-18:0), lipid particle, EC 3.1.1.23
   H2O + 1-monoglyceride (18:0) => H+ + stearate + glycerol  (lipid particle)
   Genes: G8BQN1_TETPH

561. TAG lipase (1-18:0, 2-16:1, 3-18:1), lipid particle (No2)
   0.00015579 prot_G8C0A8 [cytoplasm] + pmet_r_3275 [lipid particle] => H+ [lipid particle] + oleate [lipid particle] + diglyceride (1-18:0, 2-16:1) [lipid particle]
   Genes: G8C0A8_TETPH

562. TAG lipase (1-18:0, 2-16:1, 3-18:1), lipid particle (No3)
   0.00015579 prot_G8BX42 [cytoplasm] + pmet_r_3275 [lipid particle] => H+ [lipid particle] + oleate [lipid particle] + diglyceride (1-18:0, 2-16:1) [lipid particle]
   Genes: G8BX42_TETPH

563. TAG lipase (1-18:0, 2-16:1, 3-18:1), lipid particle (No4)
   0.00015579 prot_G8C035 [cytoplasm] + pmet_r_3275 [lipid particle] => H+ [lipid particle] + oleate [lipid particle] + diglyceride (1-18:0, 2-16:1) [lipid particle]
   Genes: G8C035_TETPH

564. TAG lipase (1-18:0, 2-16:1, 3-18:0), lipid particle (No2)
   0.00015579 prot_G8C0A8 [cytoplasm] + pmet_r_3274 [lipid particle] => H+ [lipid particle] + stearate [lipid particle] + diglyceride (1-18:0, 2-16:1) [lipid particle]
   Genes: G8C0A8_TETPH

565. TAG lipase (1-18:0, 2-16:1, 3-18:0), lipid particle (No3)
   0.00015579 prot_G8BX42 [cytoplasm] + pmet_r_3274 [lipid particle] => H+ [lipid particle] + stearate [lipid particle] + diglyceride (1-18:0, 2-16:1) [lipid particle]
   Genes: G8BX42_TETPH

566. TAG lipase (1-18:0, 2-16:1, 3-18:0), lipid particle (No4)
   0.00015579 prot_G8C035 [cytoplasm] + pmet_r_3274 [lipid particle] => H+ [lipid particle] + stearate [lipid particle] + diglyceride (1-18:0, 2-16:1) [lipid particle]
   Genes: G8C035_TETPH

567. TAG lipase (1-18:0, 2-16:1, 3-16:1), lipid particle (No2)
   0.00015579 prot_G8C0A8 [cytoplasm] + pmet_r_3273 [lipid particle] => H+ [lipid particle] + palmitoleate [lipid particle] + diglyceride (1-18:0, 2-16:1) [lipid particle]
   Genes: G8C0A8_TETPH

568. TAG lipase (1-18:0, 2-16:1, 3-16:1), lipid particle (No3)
   0.00015579 prot_G8BX42 [cytoplasm] + pmet_r_3273 [lipid particle] => H+ [lipid particle] + palmitoleate [lipid particle] + diglyceride (1-18:0, 2-16:1) [lipid particle]
   Genes: G8BX42_TETPH

569. TAG lipase (1-18:0, 2-16:1, 3-16:1), lipid particle (No4)
   0.00015579 prot_G8C035 [cytoplasm] + pmet_r_3273 [lipid particle] => H+ [lipid particle] + palmitoleate [lipid particle] + diglyceride (1-18:0, 2-16:1) [lipid particle]
   Genes: G8C035_TETPH

570. TAG lipase (1-18:0, 2-16:1, 3-16:0), lipid particle (No2)
   0.00015579 prot_G8C0A8 [cytoplasm] + pmet_r_3272 [lipid particle] => H+ [lipid particle] + palmitate [lipid particle] + diglyceride (1-18:0, 2-16:1) [lipid particle]
   Genes: G8C0A8_TETPH

571. TAG lipase (1-18:0, 2-16:1, 3-16:0), lipid particle (No3)
   0.00015579 prot_G8BX42 [cytoplasm] + pmet_r_3272 [lipid particle] => H+ [lipid particle] + palmitate [lipid particle] + diglyceride (1-18:0, 2-16:1) [lipid particle]
   Genes: G8BX42_TETPH

572. TAG lipase (1-18:0, 2-16:1, 3-16:0), lipid particle (No4)
   0.00015579 prot_G8C035 [cytoplasm] + pmet_r_3272 [lipid particle] => H+ [lipid particle] + palmitate [lipid particle] + diglyceride (1-18:0, 2-16:1) [lipid particle]
   Genes: G8C035_TETPH

573. diacylglycerol acyltransferase (1-18:0, 2-18:1, 3-16:0), lipid particle, EC 2.3.1.20, 2.3.1.22
   palmitoyl-CoA + diglyceride (1-18:0, 2-18:1) => coenzyme A + triglyceride (1-18:0, 2-18:1, 3-16:0)  (lipid particle)
   Genes: G8BSE5_TETPH

574. TAG lipase (1-18:0, 2-18:1, 3-16:0), lipid particle (arm)
   triglyceride (1-18:0, 2-18:1, 3-16:0) + H2O => pmet_r_3288  (lipid particle)
   Genes: G8BVF0_TETPH or G8C0A8_TETPH or G8BX42_TETPH or G8C035_TETPH

575. TAG lipase (1-18:0, 2-18:1, 3-16:0), lipid particle (No1)
   0.00015579 prot_G8BVF0 [cytoplasm] + pmet_r_3288 [lipid particle] => H+ [lipid particle] + palmitate [lipid particle] + diglyceride (1-18:0, 2-18:1) [lipid particle]
   Genes: G8BVF0_TETPH

576. diacylglycerol acyltransferase (1-18:0, 2-18:1, 3-16:1), lipid particle, EC 2.3.1.20, 2.3.1.22
   palmitoleoyl-CoA(4-) + diglyceride (1-18:0, 2-18:1) => coenzyme A + triglyceride (1-18:0, 2-18:1, 3-16:1)  (lipid particle)
   Genes: G8BSE5_TETPH

577. TAG lipase (1-18:0, 2-18:1, 3-16:1), lipid particle (arm)
   triglyceride (1-18:0, 2-18:1, 3-16:1) + H2O => pmet_r_3289  (lipid particle)
   Genes: G8BVF0_TETPH or G8C0A8_TETPH or G8BX42_TETPH or G8C035_TETPH

578. TAG lipase (1-18:0, 2-18:1, 3-16:1), lipid particle (No1)
   0.00015579 prot_G8BVF0 [cytoplasm] + pmet_r_3289 [lipid particle] => H+ [lipid particle] + palmitoleate [lipid particle] + diglyceride (1-18:0, 2-18:1) [lipid particle]
   Genes: G8BVF0_TETPH

579. diacylglycerol acyltransferase (1-18:0, 2-18:1, 3-18:0), lipid particle, EC 2.3.1.20, 2.3.1.22
   stearoyl-CoA + diglyceride (1-18:0, 2-18:1) => coenzyme A + triglyceride (1-18:0, 2-18:1, 3-18:0)  (lipid particle)
   Genes: G8BSE5_TETPH

580. TAG lipase (1-18:0, 2-18:1, 3-18:0), lipid particle (arm)
   triglyceride (1-18:0, 2-18:1, 3-18:0) + H2O => pmet_r_3290  (lipid particle)
   Genes: G8BVF0_TETPH or G8C0A8_TETPH or G8BX42_TETPH or G8C035_TETPH

581. TAG lipase (1-18:0, 2-18:1, 3-18:0), lipid particle (No1)
   0.00015579 prot_G8BVF0 [cytoplasm] + pmet_r_3290 [lipid particle] => H+ [lipid particle] + stearate [lipid particle] + diglyceride (1-18:0, 2-18:1) [lipid particle]
   Genes: G8BVF0_TETPH

582. diacylglycerol acyltransferase (1-18:0, 2-18:1, 3-18:1), lipid particle, EC 2.3.1.20, 2.3.1.22
   oleoyl-CoA + diglyceride (1-18:0, 2-18:1) => coenzyme A + triglyceride (1-18:0, 2-18:1, 3-18:1)  (lipid particle)
   Genes: G8BSE5_TETPH

583. TAG lipase (1-18:0, 2-18:1, 3-18:1), lipid particle (arm)
   triglyceride (1-18:0, 2-18:1, 3-18:1) + H2O => pmet_r_3291  (lipid particle)
   Genes: G8BVF0_TETPH or G8C0A8_TETPH or G8BX42_TETPH or G8C035_TETPH

584. TAG lipase (1-18:0, 2-18:1, 3-18:1), lipid particle (No1)
   0.00015579 prot_G8BVF0 [cytoplasm] + pmet_r_3291 [lipid particle] => H+ [lipid particle] + oleate [lipid particle] + diglyceride (1-18:0, 2-18:1) [lipid particle]
   Genes: G8BVF0_TETPH

585. DAG lipase (1-18:0, 2-18:1), lipid particle, EC 3.1.1.3
   diglyceride (1-18:0, 2-18:1) + H2O => H+ + oleate + 1-monoglyceride (18:0)  (lipid particle)
   Genes: G8C0A8_TETPH

586. TAG lipase (1-18:0, 2-18:1, 3-18:1), lipid particle (No2)
   0.00015579 prot_G8C0A8 [cytoplasm] + pmet_r_3291 [lipid particle] => H+ [lipid particle] + oleate [lipid particle] + diglyceride (1-18:0, 2-18:1) [lipid particle]
   Genes: G8C0A8_TETPH

587. TAG lipase (1-18:0, 2-18:1, 3-18:1), lipid particle (No3)
   0.00015579 prot_G8BX42 [cytoplasm] + pmet_r_3291 [lipid particle] => H+ [lipid particle] + oleate [lipid particle] + diglyceride (1-18:0, 2-18:1) [lipid particle]
   Genes: G8BX42_TETPH

588. TAG lipase (1-18:0, 2-18:1, 3-18:1), lipid particle (No4)
   0.00015579 prot_G8C035 [cytoplasm] + pmet_r_3291 [lipid particle] => H+ [lipid particle] + oleate [lipid particle] + diglyceride (1-18:0, 2-18:1) [lipid particle]
   Genes: G8C035_TETPH

589. TAG lipase (1-18:0, 2-18:1, 3-18:0), lipid particle (No2)
   0.00015579 prot_G8C0A8 [cytoplasm] + pmet_r_3290 [lipid particle] => H+ [lipid particle] + stearate [lipid particle] + diglyceride (1-18:0, 2-18:1) [lipid particle]
   Genes: G8C0A8_TETPH

590. TAG lipase (1-18:0, 2-18:1, 3-18:0), lipid particle (No3)
   0.00015579 prot_G8BX42 [cytoplasm] + pmet_r_3290 [lipid particle] => H+ [lipid particle] + stearate [lipid particle] + diglyceride (1-18:0, 2-18:1) [lipid particle]
   Genes: G8BX42_TETPH

591. TAG lipase (1-18:0, 2-18:1, 3-18:0), lipid particle (No4)
   0.00015579 prot_G8C035 [cytoplasm] + pmet_r_3290 [lipid particle] => H+ [lipid particle] + stearate [lipid particle] + diglyceride (1-18:0, 2-18:1) [lipid particle]
   Genes: G8C035_TETPH

592. TAG lipase (1-18:0, 2-18:1, 3-16:1), lipid particle (No2)
   0.00015579 prot_G8C0A8 [cytoplasm] + pmet_r_3289 [lipid particle] => H+ [lipid particle] + palmitoleate [lipid particle] + diglyceride (1-18:0, 2-18:1) [lipid particle]
   Genes: G8C0A8_TETPH

593. TAG lipase (1-18:0, 2-18:1, 3-16:1), lipid particle (No3)
   0.00015579 prot_G8BX42 [cytoplasm] + pmet_r_3289 [lipid particle] => H+ [lipid particle] + palmitoleate [lipid particle] + diglyceride (1-18:0, 2-18:1) [lipid particle]
   Genes: G8BX42_TETPH

594. TAG lipase (1-18:0, 2-18:1, 3-16:1), lipid particle (No4)
   0.00015579 prot_G8C035 [cytoplasm] + pmet_r_3289 [lipid particle] => H+ [lipid particle] + palmitoleate [lipid particle] + diglyceride (1-18:0, 2-18:1) [lipid particle]
   Genes: G8C035_TETPH

595. TAG lipase (1-18:0, 2-18:1, 3-16:0), lipid particle (No2)
   0.00015579 prot_G8C0A8 [cytoplasm] + pmet_r_3288 [lipid particle] => H+ [lipid particle] + palmitate [lipid particle] + diglyceride (1-18:0, 2-18:1) [lipid particle]
   Genes: G8C0A8_TETPH

596. TAG lipase (1-18:0, 2-18:1, 3-16:0), lipid particle (No3)
   0.00015579 prot_G8BX42 [cytoplasm] + pmet_r_3288 [lipid particle] => H+ [lipid particle] + palmitate [lipid particle] + diglyceride (1-18:0, 2-18:1) [lipid particle]
   Genes: G8BX42_TETPH

597. TAG lipase (1-18:0, 2-18:1, 3-16:0), lipid particle (No4)
   0.00015579 prot_G8C035 [cytoplasm] + pmet_r_3288 [lipid particle] => H+ [lipid particle] + palmitate [lipid particle] + diglyceride (1-18:0, 2-18:1) [lipid particle]
   Genes: G8C035_TETPH

598. diacylglycerol acyltransferase (1-18:1, 2-16:1, 3-16:0), lipid particle, EC 2.3.1.20, 2.3.1.22
   palmitoyl-CoA + diglyceride (1-18:1, 2-16:1) => coenzyme A + triglyceride (1-18:1, 2-16:1, 3-16:0)  (lipid particle)
   Genes: G8BSE5_TETPH

599. TAG lipase (1-18:1, 2-16:1, 3-16:0), lipid particle (arm)
   triglyceride (1-18:1, 2-16:1, 3-16:0) + H2O => pmet_r_3276  (lipid particle)
   Genes: G8BVF0_TETPH or G8C0A8_TETPH or G8BX42_TETPH or G8C035_TETPH

600. TAG lipase (1-18:1, 2-16:1, 3-16:0), lipid particle (No1)
   0.00015579 prot_G8BVF0 [cytoplasm] + pmet_r_3276 [lipid particle] => H+ [lipid particle] + palmitate [lipid particle] + diglyceride (1-18:1, 2-16:1) [lipid particle]
   Genes: G8BVF0_TETPH

601. diacylglycerol acyltransferase (1-18:1, 2-16:1, 3-16:1), lipid particle, EC 2.3.1.20, 2.3.1.22
   palmitoleoyl-CoA(4-) + diglyceride (1-18:1, 2-16:1) => coenzyme A + triglyceride (1-18:1, 2-16:1, 3-16:1)  (lipid particle)
   Genes: G8BSE5_TETPH

602. TAG lipase (1-18:1, 2-16:1, 3-16:1), lipid particle (arm)
   triglyceride (1-18:1, 2-16:1, 3-16:1) + H2O => pmet_r_3277  (lipid particle)
   Genes: G8BVF0_TETPH or G8C0A8_TETPH or G8BX42_TETPH or G8C035_TETPH

603. TAG lipase (1-18:1, 2-16:1, 3-16:1), lipid particle (No1)
   0.00015579 prot_G8BVF0 [cytoplasm] + pmet_r_3277 [lipid particle] => H+ [lipid particle] + palmitoleate [lipid particle] + diglyceride (1-18:1, 2-16:1) [lipid particle]
   Genes: G8BVF0_TETPH

604. diacylglycerol acyltransferase (1-18:1, 2-16:1, 3-18:0), lipid particle, EC 2.3.1.20, 2.3.1.22
   stearoyl-CoA + diglyceride (1-18:1, 2-16:1) => coenzyme A + triglyceride (1-18:1, 2-16:1, 3-18:0)  (lipid particle)
   Genes: G8BSE5_TETPH

605. TAG lipase (1-18:1, 2-16:1, 3-18:0), lipid particle (arm)
   triglyceride (1-18:1, 2-16:1, 3-18:0) + H2O => pmet_r_3278  (lipid particle)
   Genes: G8BVF0_TETPH or G8C0A8_TETPH or G8BX42_TETPH or G8C035_TETPH

606. TAG lipase (1-18:1, 2-16:1, 3-18:0), lipid particle (No1)
   0.00015579 prot_G8BVF0 [cytoplasm] + pmet_r_3278 [lipid particle] => H+ [lipid particle] + stearate [lipid particle] + diglyceride (1-18:1, 2-16:1) [lipid particle]
   Genes: G8BVF0_TETPH

607. diacylglycerol acyltransferase (1-18:1, 2-16:1, 3-18:1), lipid particle, EC 2.3.1.20, 2.3.1.22
   oleoyl-CoA + diglyceride (1-18:1, 2-16:1) => coenzyme A + triglyceride (1-18:1, 2-16:1, 3-18:1)  (lipid particle)
   Genes: G8BSE5_TETPH

608. TAG lipase (1-18:1, 2-16:1, 3-18:1), lipid particle (arm)
   triglyceride (1-18:1, 2-16:1, 3-18:1) + H2O => pmet_r_3279  (lipid particle)
   Genes: G8BVF0_TETPH or G8C0A8_TETPH or G8BX42_TETPH or G8C035_TETPH

609. TAG lipase (1-18:1, 2-16:1, 3-18:1), lipid particle (No1)
   0.00015579 prot_G8BVF0 [cytoplasm] + pmet_r_3279 [lipid particle] => H+ [lipid particle] + oleate [lipid particle] + diglyceride (1-18:1, 2-16:1) [lipid particle]
   Genes: G8BVF0_TETPH

610. DAG lipase (1-18:1, 2-16:1), lipid particle, EC 3.1.1.3
   diglyceride (1-18:1, 2-16:1) + H2O => H+ + palmitoleate + 1-monoglyceride (18:1)  (lipid particle)
   Genes: G8C0A8_TETPH

611. MAG lipase (1-18:1), lipid particle, EC 3.1.1.23
   H2O + 1-monoglyceride (18:1) => H+ + oleate + glycerol  (lipid particle)
   Genes: G8BQN1_TETPH

612. TAG lipase (1-18:1, 2-16:1, 3-18:1), lipid particle (No2)
   0.00015579 prot_G8C0A8 [cytoplasm] + pmet_r_3279 [lipid particle] => H+ [lipid particle] + oleate [lipid particle] + diglyceride (1-18:1, 2-16:1) [lipid particle]
   Genes: G8C0A8_TETPH

613. TAG lipase (1-18:1, 2-16:1, 3-18:1), lipid particle (No3)
   0.00015579 prot_G8BX42 [cytoplasm] + pmet_r_3279 [lipid particle] => H+ [lipid particle] + oleate [lipid particle] + diglyceride (1-18:1, 2-16:1) [lipid particle]
   Genes: G8BX42_TETPH

614. TAG lipase (1-18:1, 2-16:1, 3-18:1), lipid particle (No4)
   0.00015579 prot_G8C035 [cytoplasm] + pmet_r_3279 [lipid particle] => H+ [lipid particle] + oleate [lipid particle] + diglyceride (1-18:1, 2-16:1) [lipid particle]
   Genes: G8C035_TETPH

615. TAG lipase (1-18:1, 2-16:1, 3-18:0), lipid particle (No2)
   0.00015579 prot_G8C0A8 [cytoplasm] + pmet_r_3278 [lipid particle] => H+ [lipid particle] + stearate [lipid particle] + diglyceride (1-18:1, 2-16:1) [lipid particle]
   Genes: G8C0A8_TETPH

616. TAG lipase (1-18:1, 2-16:1, 3-18:0), lipid particle (No3)
   0.00015579 prot_G8BX42 [cytoplasm] + pmet_r_3278 [lipid particle] => H+ [lipid particle] + stearate [lipid particle] + diglyceride (1-18:1, 2-16:1) [lipid particle]
   Genes: G8BX42_TETPH

617. TAG lipase (1-18:1, 2-16:1, 3-18:0), lipid particle (No4)
   0.00015579 prot_G8C035 [cytoplasm] + pmet_r_3278 [lipid particle] => H+ [lipid particle] + stearate [lipid particle] + diglyceride (1-18:1, 2-16:1) [lipid particle]
   Genes: G8C035_TETPH

618. TAG lipase (1-18:1, 2-16:1, 3-16:1), lipid particle (No2)
   0.00015579 prot_G8C0A8 [cytoplasm] + pmet_r_3277 [lipid particle] => H+ [lipid particle] + palmitoleate [lipid particle] + diglyceride (1-18:1, 2-16:1) [lipid particle]
   Genes: G8C0A8_TETPH

619. TAG lipase (1-18:1, 2-16:1, 3-16:1), lipid particle (No3)
   0.00015579 prot_G8BX42 [cytoplasm] + pmet_r_3277 [lipid particle] => H+ [lipid particle] + palmitoleate [lipid particle] + diglyceride (1-18:1, 2-16:1) [lipid particle]
   Genes: G8BX42_TETPH

620. TAG lipase (1-18:1, 2-16:1, 3-16:1), lipid particle (No4)
   0.00015579 prot_G8C035 [cytoplasm] + pmet_r_3277 [lipid particle] => H+ [lipid particle] + palmitoleate [lipid particle] + diglyceride (1-18:1, 2-16:1) [lipid particle]
   Genes: G8C035_TETPH

621. TAG lipase (1-18:1, 2-16:1, 3-16:0), lipid particle (No2)
   0.00015579 prot_G8C0A8 [cytoplasm] + pmet_r_3276 [lipid particle] => H+ [lipid particle] + palmitate [lipid particle] + diglyceride (1-18:1, 2-16:1) [lipid particle]
   Genes: G8C0A8_TETPH

622. TAG lipase (1-18:1, 2-16:1, 3-16:0), lipid particle (No3)
   0.00015579 prot_G8BX42 [cytoplasm] + pmet_r_3276 [lipid particle] => H+ [lipid particle] + palmitate [lipid particle] + diglyceride (1-18:1, 2-16:1) [lipid particle]
   Genes: G8BX42_TETPH

623. TAG lipase (1-18:1, 2-16:1, 3-16:0), lipid particle (No4)
   0.00015579 prot_G8C035 [cytoplasm] + pmet_r_3276 [lipid particle] => H+ [lipid particle] + palmitate [lipid particle] + diglyceride (1-18:1, 2-16:1) [lipid particle]
   Genes: G8C035_TETPH

624. diacylglycerol acyltransferase (1-18:1, 2-18:1, 3-16:0), lipid particle, EC 2.3.1.20, 2.3.1.22
   palmitoyl-CoA + diglyceride (1-18:1, 2-18:1) => coenzyme A + triglyceride (1-18:1, 2-18:1, 3-16:0)  (lipid particle)
   Genes: G8BSE5_TETPH

625. TAG lipase (1-18:1, 2-18:1, 3-16:0), lipid particle (arm)
   triglyceride (1-18:1, 2-18:1, 3-16:0) + H2O => pmet_r_3292  (lipid particle)
   Genes: G8BVF0_TETPH or G8C0A8_TETPH or G8BX42_TETPH or G8C035_TETPH

626. TAG lipase (1-18:1, 2-18:1, 3-16:0), lipid particle (No1)
   0.00015579 prot_G8BVF0 [cytoplasm] + pmet_r_3292 [lipid particle] => H+ [lipid particle] + palmitate [lipid particle] + diglyceride (1-18:1, 2-18:1) [lipid particle]
   Genes: G8BVF0_TETPH

627. diacylglycerol acyltransferase (1-18:1, 2-18:1, 3-16:1), lipid particle, EC 2.3.1.20, 2.3.1.22
   palmitoleoyl-CoA(4-) + diglyceride (1-18:1, 2-18:1) => coenzyme A + triglyceride (1-18:1, 2-18:1, 3-16:1)  (lipid particle)
   Genes: G8BSE5_TETPH

628. TAG lipase (1-18:1, 2-18:1, 3-16:1), lipid particle (arm)
   triglyceride (1-18:1, 2-18:1, 3-16:1) + H2O => pmet_r_3293  (lipid particle)
   Genes: G8BVF0_TETPH or G8C0A8_TETPH or G8BX42_TETPH or G8C035_TETPH

629. TAG lipase (1-18:1, 2-18:1, 3-16:1), lipid particle (No1)
   0.00015579 prot_G8BVF0 [cytoplasm] + pmet_r_3293 [lipid particle] => H+ [lipid particle] + palmitoleate [lipid particle] + diglyceride (1-18:1, 2-18:1) [lipid particle]
   Genes: G8BVF0_TETPH

630. diacylglycerol acyltransferase (1-18:1, 2-18:1, 3-18:0), lipid particle, EC 2.3.1.20, 2.3.1.22
   stearoyl-CoA + diglyceride (1-18:1, 2-18:1) => coenzyme A + triglyceride (1-18:1, 2-18:1, 3-18:0)  (lipid particle)
   Genes: G8BSE5_TETPH

631. TAG lipase (1-18:1, 2-18:1, 3-18:0), lipid particle (arm)
   triglyceride (1-18:1, 2-18:1, 3-18:0) + H2O => pmet_r_3294  (lipid particle)
   Genes: G8BVF0_TETPH or G8C0A8_TETPH or G8BX42_TETPH or G8C035_TETPH

632. TAG lipase (1-18:1, 2-18:1, 3-18:0), lipid particle (No1)
   0.00015579 prot_G8BVF0 [cytoplasm] + pmet_r_3294 [lipid particle] => H+ [lipid particle] + stearate [lipid particle] + diglyceride (1-18:1, 2-18:1) [lipid particle]
   Genes: G8BVF0_TETPH

633. diacylglycerol acyltransferase (1-18:1, 2-18:1, 3-18:1), lipid particle, EC 2.3.1.20, 2.3.1.22
   oleoyl-CoA + diglyceride (1-18:1, 2-18:1) => coenzyme A + triglyceride (1-18:1, 2-18:1, 3-18:1)  (lipid particle)
   Genes: G8BSE5_TETPH

634. TAG lipase (1-18:1, 2-18:1, 3-18:1), lipid particle (arm)
   triglyceride (1-18:1, 2-18:1, 3-18:1) + H2O => pmet_r_3295  (lipid particle)
   Genes: G8BVF0_TETPH or G8C0A8_TETPH or G8BX42_TETPH or G8C035_TETPH

635. TAG lipase (1-18:1, 2-18:1, 3-18:1), lipid particle (No1)
   0.00015579 prot_G8BVF0 [cytoplasm] + pmet_r_3295 [lipid particle] => H+ [lipid particle] + oleate [lipid particle] + diglyceride (1-18:1, 2-18:1) [lipid particle]
   Genes: G8BVF0_TETPH

636. DAG lipase (1-18:1, 2-18:1), lipid particle, EC 3.1.1.3
   diglyceride (1-18:1, 2-18:1) + H2O => H+ + oleate + 1-monoglyceride (18:1)  (lipid particle)
   Genes: G8C0A8_TETPH

637. TAG lipase (1-18:1, 2-18:1, 3-18:1), lipid particle (No2)
   0.00015579 prot_G8C0A8 [cytoplasm] + pmet_r_3295 [lipid particle] => H+ [lipid particle] + oleate [lipid particle] + diglyceride (1-18:1, 2-18:1) [lipid particle]
   Genes: G8C0A8_TETPH

638. TAG lipase (1-18:1, 2-18:1, 3-18:1), lipid particle (No3)
   0.00015579 prot_G8BX42 [cytoplasm] + pmet_r_3295 [lipid particle] => H+ [lipid particle] + oleate [lipid particle] + diglyceride (1-18:1, 2-18:1) [lipid particle]
   Genes: G8BX42_TETPH

639. TAG lipase (1-18:1, 2-18:1, 3-18:1), lipid particle (No4)
   0.00015579 prot_G8C035 [cytoplasm] + pmet_r_3295 [lipid particle] => H+ [lipid particle] + oleate [lipid particle] + diglyceride (1-18:1, 2-18:1) [lipid particle]
   Genes: G8C035_TETPH

640. TAG lipase (1-18:1, 2-18:1, 3-18:0), lipid particle (No2)
   0.00015579 prot_G8C0A8 [cytoplasm] + pmet_r_3294 [lipid particle] => H+ [lipid particle] + stearate [lipid particle] + diglyceride (1-18:1, 2-18:1) [lipid particle]
   Genes: G8C0A8_TETPH

641. TAG lipase (1-18:1, 2-18:1, 3-18:0), lipid particle (No3)
   0.00015579 prot_G8BX42 [cytoplasm] + pmet_r_3294 [lipid particle] => H+ [lipid particle] + stearate [lipid particle] + diglyceride (1-18:1, 2-18:1) [lipid particle]
   Genes: G8BX42_TETPH

642. TAG lipase (1-18:1, 2-18:1, 3-18:0), lipid particle (No4)
   0.00015579 prot_G8C035 [cytoplasm] + pmet_r_3294 [lipid particle] => H+ [lipid particle] + stearate [lipid particle] + diglyceride (1-18:1, 2-18:1) [lipid particle]
   Genes: G8C035_TETPH

643. TAG lipase (1-18:1, 2-18:1, 3-16:1), lipid particle (No2)
   0.00015579 prot_G8C0A8 [cytoplasm] + pmet_r_3293 [lipid particle] => H+ [lipid particle] + palmitoleate [lipid particle] + diglyceride (1-18:1, 2-18:1) [lipid particle]
   Genes: G8C0A8_TETPH

644. TAG lipase (1-18:1, 2-18:1, 3-16:1), lipid particle (No3)
   0.00015579 prot_G8BX42 [cytoplasm] + pmet_r_3293 [lipid particle] => H+ [lipid particle] + palmitoleate [lipid particle] + diglyceride (1-18:1, 2-18:1) [lipid particle]
   Genes: G8BX42_TETPH

645. TAG lipase (1-18:1, 2-18:1, 3-16:1), lipid particle (No4)
   0.00015579 prot_G8C035 [cytoplasm] + pmet_r_3293 [lipid particle] => H+ [lipid particle] + palmitoleate [lipid particle] + diglyceride (1-18:1, 2-18:1) [lipid particle]
   Genes: G8C035_TETPH

646. TAG lipase (1-18:1, 2-18:1, 3-16:0), lipid particle (No2)
   0.00015579 prot_G8C0A8 [cytoplasm] + pmet_r_3292 [lipid particle] => H+ [lipid particle] + palmitate [lipid particle] + diglyceride (1-18:1, 2-18:1) [lipid particle]
   Genes: G8C0A8_TETPH

647. TAG lipase (1-18:1, 2-18:1, 3-16:0), lipid particle (No3)
   0.00015579 prot_G8BX42 [cytoplasm] + pmet_r_3292 [lipid particle] => H+ [lipid particle] + palmitate [lipid particle] + diglyceride (1-18:1, 2-18:1) [lipid particle]
   Genes: G8BX42_TETPH

648. TAG lipase (1-18:1, 2-18:1, 3-16:0), lipid particle (No4)
   0.00015579 prot_G8C035 [cytoplasm] + pmet_r_3292 [lipid particle] => H+ [lipid particle] + palmitate [lipid particle] + diglyceride (1-18:1, 2-18:1) [lipid particle]
   Genes: G8C035_TETPH